3-deoxy-D-manno-octulosonate biosynthesis in Acidihalobacter prosperus

Class: Carbohydrate biosynthesis. Proteins placed by automatic annotation (unreviewed entries).

Sub-pathway: 3-deoxy-D-manno-octulosonate from D-ribulose 5-phosphate
Step 2 of 3: 3-deoxy-8-phosphooctulonate synthase (EC 2.5.1.55). Genes: kdsA (Thpro_020376, A0A1A6C7Y2)
  D-arabinose 5-phosphate + phosphoenolpyruvate + H2O = 3-deoxy-alpha-D-manno-2-octulosonate-8-phosphate + phosphate [RHEA:14053]
